Coenzyme A biosynthesis in Snodgrassella communis

Class: Cofactor biosynthesis. Proteins placed by automatic annotation (unreviewed entries).

Sub-pathway: CoA from (R)-pantothenate
Step 1 of 5: pantothenate kinase (EC 2.7.1.33); biotin--[biotin carboxyl-carrier protein] ligase (EC 6.3.4.15). Genes: coaX (SALWKB29_1430, A0A066TJD1)
  (R)-pantothenate + ATP = (R)-4'-phosphopantothenate + ADP + H(+) [RHEA:16373]
  biotin + L-lysyl-[protein] + ATP = N(6)-biotinyl-L-lysyl-[protein] + AMP + diphosphate + H(+) [RHEA:11756]
Step 3 of 5: phosphopantothenoylcysteine decarboxylase (EC 4.1.1.36); phosphopantothenate--cysteine ligase (CTP) (EC 6.3.2.5). Genes: coaBC (SALWKB29_1722, A0A066T9H8)
  N-[(R)-4-phosphopantothenoyl]-L-cysteine + H(+) = (R)-4'-phosphopantetheine + CO2 [RHEA:16793]
  (R)-4'-phosphopantothenate + L-cysteine + CTP = N-[(R)-4-phosphopantothenoyl]-L-cysteine + CMP + diphosphate + H(+) [RHEA:19397]
Step 4 of 5: pantetheine-phosphate adenylyltransferase (EC 2.7.7.3). Genes: coaD (SALWKB29_0595, A0A066TKQ0)
  (R)-4'-phosphopantetheine + ATP + H(+) = 3'-dephospho-CoA + diphosphate [RHEA:19801]
Step 5 of 5: dephospho-CoA kinase (EC 2.7.1.24). Genes: coaE (SALWKB29_1085, A0A836MRS1)
  3'-dephospho-CoA + ATP = ADP + CoA + H(+) [RHEA:18245]
